A KEGG organism pathway
Organism: Phocoena phocoena (harbor porpoise) (Eukaryotes > Animals > Mammals > Artiodactyla)
Derived from the reference map by orthology, which does not show that the pathway is active here.
Only part of this genome's gene assignments is listed here.

## Reaction sequence 1
Step 1: C22970 => C22971. C22970 + H2O <=> C22971 + Hexadecanoic acid (R13398, EC 3.-.-.-). Catalysed by GPI inositol-deacylase: PGAP1 (136125579).
Step 2: C22971 => C22963. C22971 + H2O <=> C22963 + Ethanolamine phosphate (R13399, EC 3.1.-.-). Catalysed by ethanolamine phosphate phosphodiesterase: MPPE1 (136132584).
Step 3: C22963 => C22964. C22963 + H2O <=> C22964 + Unsaturated fatty acid (R13394, EC 3.1.1.-). Catalysed by post-GPI attachment to proteins factor 3: PGAP3 (136138355).
Step 4: C22964 => C22965. C22964 + Stearoyl-CoA <=> C22965 + CoA (R13396, EC 2.3.1.-). Catalysed by post-GPI attachment to proteins factor 2: PGAP2 (136126602).

## Reaction sequence 2 (genes listed for only part of it)
Step 1: 1-Phosphatidyl-D-myo-inositol => (GlcNAc)1 (Ino-P)1. UDP-N-acetyl-D-glucosamine + 1-Phosphatidyl-D-myo-inositol <=> UDP + G00143 (R05916, EC 2.4.1.198). Catalysed by phosphatidylinositol N-acetylglucosaminyltransferase subunit A: PIGA (136142953); phosphatidylinositol N-acetylglucosaminyltransferase subunit H: PIGH (136119002); phosphatidylinositol N-acetylglucosaminyltransferase subunit C: PIGC (136132693); phosphatidylinositol N-acetylglucosaminyltransferase subunit Q: PIGQ (136135214); phosphatidylinositol N-acetylglucosaminyltransferase subunit P: PIGP (136122418); dolichol phosphate-mannose biosynthesis regulatory protein: DPM2 (136125139); phosphatidylinositol N-acetylglucosaminyltransferase subunit Y: PIGY (136123885).
Step 2: (GlcNAc)1 (Ino-P)1 => (GlcN)1 (Ino-P)1. G00143 + H2O <=> G00144 + Acetate (R05917, EC 3.5.1.89). Catalysed by N-acetylglucosaminylphosphatidylinositol deacetylase: PIGL (136138886).
Step 3: (GlcN)1 (Ino-P)1 => (GlcN)1 (Ino(acyl)-P)1. Reaction R05918.
Step 4: (GlcN)1 (Ino(acyl)-P)1 => (GlcN)1 (Ino(acyl)-P)1 (Man)1. Dolichyl phosphate D-mannose + G00145 <=> Dolichyl phosphate + G00146 (R05919, EC 2.4.1.-). Catalysed by GPI mannosyltransferase 1 subunit M: PIGM (136136318); GPI mannosyltransferase 1 subunit X: PIGX (136122006).
Step 5: (GlcN)1 (Ino(acyl)-P)1 (Man)1 <=> (GlcN)1 (Ino(acyl)-P)1 (Man)2. G00146 + Dolichyl phosphate D-mannose <=> G13128 + Dolichyl phosphate (R12350, EC 2.4.1.-). Catalysed by GPI mannosyltransferase 2: PIGV (136134683).
Step 6: (GlcN)1 (Ino(acyl)-P)1 (Man)2 <=> (GlcN)1 (Ino(acyl)-P)1 (Man)2 (EtN)1 (P)1. G13128 + Phosphatidylethanolamine <=> G00148 + 1,2-Diacyl-sn-glycerol (R12351, EC 2.7.-.-). Catalysed by GPI ethanolamine phosphate transferase 1: PIGN (136132729).
Step 7: (GlcN)1 (Ino(acyl)-P)1 (Man)2 (EtN)1 (P)1 => (GlcN)1 (Ino(acyl)-P)1 (Man)3 (EtN)1 (P)1. Dolichyl phosphate D-mannose + G00148 <=> Dolichyl phosphate + G00149 (R05922, EC 2.4.1.-). Catalysed by GPI mannosyltransferase 3: PIGB (136118478).
Step 8: (GlcN)1 (Ino(acyl)-P)1 (Man)3 (EtN)1 (P)1 => (GlcN)1 (Ino(acyl)-P)1 (Man)3 (EtN)2 (P)2. Phosphatidylethanolamine + G00149 <=> 1,2-Diacyl-sn-glycerol + G13044 (R08107, EC 2.7.-.-). Catalysed by GPI ethanolamine phosphate transferase 2/3 subunit F: PIGF (136134225).
Step 9: (GlcN)1 (Ino(acyl)-P)1 (Man)3 (EtN)2 (P)2 => (GlcN)1 (Ino(acyl)-P)1 (Man)3 (EtN)3 (P)3. Phosphatidylethanolamine + G13044 <=> 1,2-Diacyl-sn-glycerol + G13152 (R12702, EC 2.7.-.-). Catalysed by GPI ethanolamine phosphate transferase 2/3 subunit F: PIGF; ethanolamine phosphate transferase 2 subunit G: PIGG (136123376).

## Further reactions
  Dolichyl phosphate D-mannose + (GlcN)1 (Ino(acyl)-P)1 (Man)3 (EtN)1 (P)1 => (GlcN)1 (Ino(acyl)-P)1 (Man)4 (EtN)1 (P)1. Dolichyl phosphate D-mannose + G00149 <=> Dolichyl phosphate + G00140 (R07129, EC 2.4.1.-). Catalysed by GPI mannosyltransferase 4: PIGZ (136122004).
  (GlcN)1 (Ino(acyl)-P)1 (Man)4 (EtN)1 (P)1 + Phosphatidylethanolamine => (GlcN)1 (Ino(acyl)-P)1 (Man)4 (EtN)2 (P)2. Phosphatidylethanolamine + G00140 <=> 1,2-Diacyl-sn-glycerol + G00141 (R05923, EC 2.7.-.-). Catalysed by GPI ethanolamine phosphate transferase 2/3 subunit F: PIGF.
  (GlcN)1 (Ino(acyl)-P)1 (Man)4 (EtN)2 (P)2 + Phosphatidylethanolamine => (GlcN)1 (Ino(acyl)-P)1 (Man)4 (EtN)3 (P)3. Phosphatidylethanolamine + G00141 <=> 1,2-Diacyl-sn-glycerol + G00151 (R05924, EC 2.7.-.-). Catalysed by GPI ethanolamine phosphate transferase 2/3 subunit F: PIGF; ethanolamine phosphate transferase 2 subunit G: PIGG.
  C22972 => Hexadecanoic acid + C22966. C22972 + H2O <=> C22966 + Hexadecanoic acid (R12687, EC 3.-.-.-). Catalysed by GPI inositol-deacylase: PGAP1.
  C22966 => C22967. C22966 + H2O <=> C22967 + Unsaturated fatty acid (R13395, EC 3.1.1.-). Catalysed by post-GPI attachment to proteins factor 3: PGAP3.
  (GlcN)1 (Man)3 (EtN)2 (P)2 (protein)1 (Ino-P)1 => (GalNAc)1 (GlcN)1 (Man)3 (EtN)2 (P)2 (protein)1 (Ino-P)1. UDP-N-acetyl-D-galactosamine + G13046 <=> UDP + G13350 (R13390). Catalysed by post-GPI attachment to proteins factor 4: PGAP4 (136124953).
  (GalNAc)1 (GlcN)1 (Man)3 (EtN)2 (P)2 (protein)1 (Ino-P)1 => (Gal)1 (GalNAc)1 (GlcN)1 (Man)3 (EtN)2 (P)2 (protein)1 (Ino-P)1. UDP-D-galactose + G13350 <=> UDP + G13351 (R13391, EC 2.4.1.62). Catalysed by ganglioside galactosyltransferase: B3GALT4 (136129855).

## Other genes on the map
  GPAA1 (136137023): GPI-anchor transamidase subunit GAA1 [K05289]
  PIGK (136131754): GPI-anchor transamidase subunit K [K05290]
  PIGS (136138076): GPI-anchor transamidase subunit S [K05291]
  PIGT (136134384): GPI-anchor transamidase subunit T [K05292]
  PIGU (136134779): GPI-anchor transamidase subunit U [K05293]

This pathway is Glycosylphosphatidylinositol (GPI)-anchor biosynthesis - Phocoena phocoena (harbor porpoise).
KEGG pathway pphc00563
Class: Metabolism > Glycan biosynthesis and metabolism

Cell surface proteins can be attached to the cell membrane via the glycolipid structure called glycosylphosphatidylinositol (GPI) anchor. Hundreds of GPI-anchored proteins have been identified in many eukaryotes ranging from protozoa and fungi to mammals. All protein-linked GPI anchors share a common core structure, characterized by the substructure Man (a1-4) GlcN (a1-6) myo-inositol-1P-lipid. Biosynthesis of GPI anchors proceeds in three stages: (i) preassembly of a GPI precursor in the ER membrane, (ii) attachment of the GPI to the C-terminus of a newly synthesized protein in the lumen of the ER, and (iii) lipid remodeling and/or carbohydrate side-chain modifications in the ER and the Golgi. Defects of GPI anchor biosynthesis gene result in a genetic disorder, paroxysmal nocturnal hemoglobinuria.

## Modules complete in this genome
  GPI-anchor remodeling (M00983)
